Archaeal ribosomal proteins in Roseinatronobacter S2

Genome GCF_029581395.1 (Alphaproteobacteria); 1 of 33 orthologous groups present.

- Rpl7Ae, Ribosomal protein L7Ae (RNA K-turn-binding protein) (COG1358): P8S53_RS06035 (WP_306417881.1, 210 aa)
Not found in this genome: RPP1A (COG2058), RPL13 (COG4352), RPL14A (COG2163), RPL15A (COG1632), RPL18A (COG1727), RPL19A (COG2147), RPL20A (COG2157), RPL21A (COG2139), RPL24A (COG2075), RPL30E (COG1911), RPL31A (COG2097), Rpl32e (COG1717), RPL34A (COG2174), Rpl35A (COG2451), RPL43A (COG1997), RPL37A (COG2126), RPL39 (COG2167), RPL40A (COG1552), RPL42A (COG1631), RPS3A (COG1890), RPS4A (COG1471), RPS6A (COG2125), RPS8A (COG2007), RPS17A (COG1383), RPS19A (COG2238), RPS24A (COG2004), RPS25 (COG4901), RPS26B (COG4830), RPS27ae (COG1998), RPS27A (COG2051), RPS28A (COG2053), RPS30 (COG4919)
